Target: Ten1
Organism: Mus musculus (translated from human by orthology)
Identifier: Q9D7K2
Protein name: CST complex subunit TEN1

Regulation collected from pathway and interaction resources:
- Binding partners, no direction known: Ctc1 [HINT, IntAct; PMID 19854130, 22763445, 33961781, 35578024, 28514442]; Stn1 [HINT, HuRI, IntAct; PMID 19854130, 22763445, 23826127, 32499435, 33961781, 35578024, 35830881, 37215005, 32296183]